One subsystem of EMBL GEMs Lentibacter algarum DSM 24677, a genome-scale metabolic model of Lentibacter algarum DSM 24677: 6 reactions and 5 genes.
The model file names no subsystems; reactions are grouped by the subsystem or pathway that their identifiers have in BiGG, VMH, KEGG or MetaCyc, so a group may be only a fragment of its pathway.

1. 3 4 dihydroxyphenylacetate 2 3 dioxygenase, EC 1.13.11.15
   O2 + 3-4-Dihydroxyphenylacetate -> H+ + 2-Hydroxy-5-carboxymethylmuconate-Semialdehyde  (cytosol)

2. 4 carboxy 2 hydroxymuconate 6 semialdehyde dehydrogenase, EC 1.2.1.60
   H2O + NAD+ + 2-Hydroxy-5-carboxymethylmuconate-Semialdehyde -> 2 H+ + NADH + 5-Carboxymethyl-2-hydroxymuconate  (cytosol)
   Genes: hpaE

3. 5 carboxymethyl 2 hydroxymuconate delta isomerase, EC 5.3.3.10
   5-Carboxymethyl-2-hydroxymuconate -> 5-Carboxy-2-oxohept-3-enedioate  (cytosol)
   Genes: DSM117340_RS10410

4. 5 carboxy 2 oxohept 3 enedioate decarboxylation
   H+ + 5-Carboxy-2-oxohept-3-enedioate -> CO2 + 2-Hydroxyhepta-2-4-dienedioate  (cytosol)
   Genes: DSM117340_RS06635

5. 2hh24dd hydratase
   H2O + 2-Hydroxyhepta-2-4-dienedioate -> 4-Hydroxy-2-ketopimelate  (cytosol)
   Genes: hpaH

6. 4h2kpi Lyase, EC 4.1.2.52
   4-Hydroxy-2-ketopimelate -> Pyruvate + Succinic semialdehyde  (cytosol)
   Genes: DSM117340_RS04530

Subsystem: 4 hydroxyphenylacetate catabolism